Chlorocyclohexane and chlorobenzene degradation - Rhizobium hidalgonense
KEGG pathway rhid00361
Organism: Rhizobium hidalgonense (Prokaryotes > Bacteria > Alphaproteobacteria > Rhizobium)
Projected from a reference pathway through KEGG orthologs, so not all of it need apply to this organism.
Class: Metabolism > Xenobiotics biodegradation and metabolism

## Reactions
  2-Chloromaleylacetate => 2-Maleylacetate. 2-Chloromaleylacetate + NADH <=> 2-Maleylacetate + NAD+ + Cl- (R05355, EC 1.3.1.32). Catalysed by maleylacetate reductase: FFM81_029535.
  Benzene-1,2,4-triol => 2-Maleylacetate. Benzene-1,2,4-triol + Oxygen <=> 2-Maleylacetate (R03891, EC 1.13.11.37). Catalysed by hydroxyquinol 1,2-dioxygenase: FFM81_029530.
  2,5-Dichloro-carboxymethylenebut-2-en-4-olide => 2,5-Dichloro-4-oxohex-2-enedioate. 2,5-Dichloro-carboxymethylenebut-2-en-4-olide + H2O <=> 2,5-Dichloro-4-oxohex-2-enedioate (R06835, EC 3.1.1.45). Catalysed by carboxymethylenebutenolidase: FFM81_029665.
  2,5-Dichloro-4-oxohex-2-enedioate => 2-Chloro-3-oxoadipate. 2,5-Dichloro-4-oxohex-2-enedioate + 2 NADH + 2 H+ <=> 2-Chloro-3-oxoadipate + Hydrochloric acid + 2 NAD+ (R06848, EC 1.3.1.32). Catalysed by maleylacetate reductase: FFM81_029535.
  Chloroacetic acid => Glycolate. Chloroacetic acid + H2O <=> Glycolate + Hydrochloric acid (R05287, EC 3.8.1.2, 3.8.1.3). Catalysed by 2-haloacid dehalogenase: FFM81_022625, FFM81_016020, FFM81_025635, FFM81_025655, FFM81_026890; haloacetate dehalogenase: FFM81_023875.
  cis-2-Chloro-4-carboxymethylenebut-2-en-1,4-olide => 2-Chloromaleylacetate. cis-2-Chloro-4-carboxymethylenebut-2-en-1,4-olide + H2O <=> 2-Chloromaleylacetate (R05511, EC 3.1.1.45). Catalysed by carboxymethylenebutenolidase: FFM81_029665.
  trans-4-Carboxymethylenebut-2-en-4-olide => 2-Maleylacetate. trans-4-Carboxymethylenebut-2-en-4-olide + H2O <=> 2-Maleylacetate (R06838, EC 3.1.1.45). Catalysed by carboxymethylenebutenolidase: FFM81_029665.
  4-Chlorocatechol => 3-Chloro-cis,cis-muconate. 4-Chlorocatechol + Oxygen <=> 3-Chloro-cis,cis-muconate (R04258, EC 1.13.11.1). Catalysed by catechol 1,2-dioxygenase: FFM81_009825, FFM81_027315.
  cis-4-Carboxymethylenebut-2-en-4-olide => 2-Maleylacetate. cis-4-Carboxymethylenebut-2-en-4-olide + H2O <=> 2-Maleylacetate (R03893, EC 3.1.1.45). Catalysed by carboxymethylenebutenolidase: FFM81_029665.
  3-Chloro-cis,cis-muconate => Protoanemonin. 3-Chloro-cis,cis-muconate <=> Protoanemonin + Hydrochloric acid + CO2 (R05390, EC 5.5.1.1). Catalysed by muconate cycloisomerase: FFM81_027310.
  Protoanemonin => cis-Acetylacrylate. Protoanemonin + H2O <=> cis-Acetylacrylate (R05510, EC 3.1.1.45). Catalysed by carboxymethylenebutenolidase: FFM81_029665.
  4-Chlorocatechol => 5-Chloro-2-hydroxymuconic semialdehyde. 4-Chlorocatechol + Oxygen <=> 5-Chloro-2-hydroxymuconic semialdehyde (R05406, EC 1.13.11.2). Catalysed by catechol 2,3-dioxygenase: FFM81_014885.
  Tetrachlorocatechol => Tetrachloro-cis,cis-muconate. Tetrachlorocatechol + Oxygen <=> Tetrachloro-cis,cis-muconate (R09134, EC 1.13.11.1). Catalysed by catechol 1,2-dioxygenase: FFM81_009825, FFM81_027315.
  2,3,5-Trichlorodienelactone => 2,3,5-Trichloromaleylacetate. 2,3,5-Trichlorodienelactone + H2O <=> 2,3,5-Trichloromaleylacetate (R09136, EC 3.1.1.45). Catalysed by carboxymethylenebutenolidase: FFM81_029665.
  2,3,5-Trichloromaleylacetate => 2,4-Dichloro-3-oxoadipate. 2,3,5-Trichloromaleylacetate + 2 NADH + 2 H+ <=> 2,4-Dichloro-3-oxoadipate + 2 NAD+ + Hydrochloric acid (R09137, EC 1.3.1.32). Catalysed by maleylacetate reductase: FFM81_029535.
  2,3,5-Trichloromaleylacetate => 2,4-Dichloro-3-oxoadipate. 2,3,5-Trichloromaleylacetate + 2 NADPH + 2 H+ <=> 2,4-Dichloro-3-oxoadipate + 2 NADP+ + Hydrochloric acid (R09138, EC 1.3.1.32). Catalysed by maleylacetate reductase: FFM81_029535.
